# Mismatch repair - Candidatus Hepatoplasma vulgare
KEGG pathway hvu03430
Organism: Candidatus Hepatoplasma vulgare (Prokaryotes > Bacteria > Mycoplasmatota > Hepatoplasma)
Derived from the reference map by orthology, which does not show that the pathway is active here.
Class: Genetic Information Processing > Replication and repair

DNA mismatch repair (MMR) is a highly conserved biological pathway that plays a key role in maintaining genomic stability. MMR corrects DNA mismatches generated during DNA replication, thereby preventing mutations from becoming permanent in dividing cells. MMR also suppresses homologous recombination and was recently shown to play a role in DNA damage signaling. Defects in MMR are associated with genome-wide instability, predisposition to certain types of cancer including HNPCC, resistance to certain chemotherapeutic agents, and abnormalities in meiosis and sterility in mammalian systems. The Escherichia coli MMR pathway has been extensively studied and is well characterized. In E. coli, the mismatch-activated MutS-MutL-ATP complex licenses MutH to incise the nearest unmethylated GATC sequence. UvrD and an exonuclease generate a gap. This gap is filled by pol III and DNA ligase. The GATC sites are then methylated by Dam. Several human MMR proteins have been identified based on their homology to E. coli MMR proteins. These include human homologs of MutS and MutL. Although E. coli MutS and MutL proteins are homodimers, human MutS and MutL homologs are heterodimers. The role of hemimethylated dGATC sites as a signal for strand discrimination is not conserved from E. coli to human. Human MMR is presumed to be nick-directed in vivo, and is thought to discriminate daughter and template strands using a strand-specific nick.

Genes
  pcrA (HPAVJP_2010): DNA helicase [K03657; EC 5.6.2.4]
  HPAVJP_0220: hypothetical protein [K03111]
  HPAVJP_4580: DNA-directed DNA polymerase [K02337; EC 2.7.7.7]
  polC (HPAVJP_4810): DNA polymerase III PolC-type [K03763; EC 2.7.7.7]
  HPAVJP_0020: hypothetical protein [K02338; EC 2.7.7.7]
  HPAVJP_0400: hypothetical protein [K02343; EC 2.7.7.7]
  ligA (HPAVJP_5850): DNA ligase [K01972; EC 6.5.1.2]
